Target: Mospd2
Organism: Rattus norvegicus (translated from human by orthology)
Evidence: text mining, prediction, high-throughput screens or automatic expansion of pathway diagrams; not curated as such by hand
Identifier: A0A0G2K8D1

Text-mined or predicted regulation:
1. Transcription factors without a cited paper, each regulates transcription of Mospd2: E2f4, Fos, Mitf, Tfap2c [PAZAR, DoRothEA confidence D]